A KEGG organism pathway
Organism: Candidatus Njordibacter sp. Uisw_002 (Prokaryotes > Bacteria > other Gammaproteobacteria > Njordibacter)
Genes are placed on KEGG's reference pathway by orthology. The organism may not use every step.
Only part of this genome's gene assignments is listed here.

## Reactions
* Malonyl-CoA + Acyl-carrier protein => Malonyl-[acyl-carrier protein]. Malonyl-CoA + Acyl-carrier protein <=> CoA + Malonyl-[acyl-carrier protein] (R01626, EC 2.3.1.39). Catalysed by [acyl-carrier-protein] S-malonyltransferase: fabD (ABXT42_05640).
* Apo-[acyl-carrier protein] => Acyl-carrier protein. CoA + Apo-[acyl-carrier protein] <=> Adenosine 3',5'-bisphosphate + Acyl-carrier protein (R01625, EC 2.7.8.7). Catalysed by holo-[acyl-carrier protein] synthase: acpS (ABXT42_10350).

This pathway is Mycolic acid biosynthesis - Candidatus Njordibacter sp. Uisw_002.
KEGG pathway njo00074
Class: Metabolism > Lipid metabolism
